A KEGG organism pathway
Organism: Ursus americanus (American black bear) (Eukaryotes > Animals > Mammals > Carnivora)
The steps and any description are KEGG's general ones. This genome's genes are matched to them by orthology.

Interactions and regulation (reference wiring, genes placed by orthology):
  Key: -> activation, -| inhibition, => induced expression, =| repressed expression, --- binding, -+- dissociation, ..> indirect effect, -/- lost interaction, ... state change.
  C2 -> C3
  C3 -> C3AR1
  C3AR1 -> NFKB1/RELA (indirect effect)
  NFKB1/RELA -/- NFKBIA
  NFKB1/RELA => TNF; IL1B; IL6; IL12A/IL12B; CXCL8
  C4A -> C3
  C5 -> C5AR1
  C5AR1 -> NFKB1/RELA (indirect effect)
  CD14 -> TLR4
  TLR4 -> the complex of MYD88 + TIRAP
  Ethanol -> C1QA/C1QB/C1QC
  Ethanol -> IL17A (indirect effect)
  IL17A -> the complex of IL17RA + IL17RC
  the complex of IL17RA + IL17RC -> NFKBIA (indirect effect)
  the complex of LY96 + TLR4 -> TICAM1
  TICAM1 -> the complex of TRAF3 + TRAF6
  MYD88 -> IRAK4
  IRAK4 -> TRAF6
  TRAF6 -> the complex of MAP3K7 + TAB1 + TAB2
  the complex of MAP3K7 + TAB1 + TAB2 -> CHUK/IKBKB/IKBKG (phosphorylation)
  CHUK/IKBKB/IKBKG phosphorylates NFKBIA
  TRAF3 -> the complex of TBK1 + IKBKE
  the complex of TBK1 + IKBKE -> IRF3 (phosphorylation)
  IRF3 => LOC123781241 group (LOC123781241, LOC123781249, LOC123781251, LOC123781252, LOC123781255, LOC123781256, LOC123781260, LOC123781283, LOC123781329); IFNB1
  NFKB1/RELA => 123787104 [CXCL1_2_3]/123789130 [CXCL1_2_3]/123789142 [CXCL1_2_3]
  FASLG -> FAS
  FAS -> FADD
  FADD -> CASP8
  CASP8 -> CASP3
  TNF -> TNFRSF1A
  TNFRSF1A -> the complex of FADD + TRADD; the complex of RIPK1 + TRADD
  TNFRSF1A -> SREBF1 (indirect effect)
  the complex of FADD + TRADD -> CASP8
  the complex of RIPK1 + TRADD -> the complex of MAP3K7 + TAB3 + TAB2
  the complex of MAP3K7 + TAB3 + TAB2 -> CHUK/IKBKB/IKBKG (phosphorylation)
  SREBF1 -> SREBF1 (indirect effect)
  SREBF1 => FASN; ACACA; SCD5/SCD; LPIN1/LPIN2/LPIN3
  TRA2B/TRA2A -> LPIN1/LPIN2/LPIN3
  LPIN1/LPIN2/LPIN3 -> the complex of PPARA + PPARGC1A
  LPIN1/LPIN2/LPIN3 -| SREBF1
  the complex of PPARA + PPARGC1A => CPT1A; ACADVL; ACADM; ACOX3/ACOX1; FABP1
  ADIPOQ -> ADIPOR2/ADIPOR1
  ADIPOR2/ADIPOR1 -> Calcium cation (indirect effect)
  Calcium cation -> CAMKK2
  CAMKK2 -> PRKAA1 group (PRKAA1, PRKAA2, PRKAB1, PRKAB2, PRKAG3, PRKAG2, PRKAG1) (phosphorylation)
  PRKAA1 group -> PPARGC1A; MLYCD (phosphorylation)
  PRKAA1 group -| ACACB; ACACA (phosphorylation)
  PRKAA1 group -> NAD+
  PRKAA1 group -| SREBF1 (indirect effect)
  NAD+ -> SIRT1
  Ethanol -| ADIPOR2/ADIPOR1; PRKAA1 group (indirect effect)
  Ethanol -> 123803818 [NOX4]
  123803818 [NOX4] -> Reactive oxygen species
  Reactive oxygen species -| AKT2/AKT3/AKT1
  Reactive oxygen species -> MAP3K5; MAP2K3/MAP2K6; MAP3K14
  MAP3K5 -> MAP2K4/MAP2K7
  MAP2K4/MAP2K7 -> MAPK10/MAPK9/MAPK8 (phosphorylation)
  AKT2/AKT3/AKT1 -> CTNNB1 (phosphorylation)
  AKT2/AKT3/AKT1 -| GSK3B (phosphorylation)
  GSK3B -| CTNNB1 (phosphorylation)
  CTNNB1 -> TCF7 group (TCF7, TCF7L1, TCF7L2, LEF1)
  TCF7 group => CCND1
  MAP2K3/MAP2K6 -> MAPK13 group (MAPK13, MAPK14, MAPK12, MAPK11)
  MAP3K14 -> CHUK/IKBKB/IKBKG
  NFKBIA -/- RELA/NFKB1
  Acetaldehyde -| PRKAA1 group (indirect effect)
  Malonyl-CoA -| CPT1A/CPT1B/CPT1C
  Reactive oxygen species -| PRKAA1 group (indirect effect)

Genes:
  ADH5 (123788765): alcohol dehydrogenase class-3 [K00121; EC 1.1.1.284, 1.1.1.1]
  ALDH16A1 (123776301): aldehyde dehydrogenase family 16 member A1 [K00128; EC 1.2.1.3]
  ALDH2 (123778961): aldehyde dehydrogenase, mitochondrial [K00128; EC 1.2.1.3]
  ALDH3A2 (123779704): aldehyde dehydrogenase family 3 member A2 isoform X1 [K00128; EC 1.2.1.3]
  ALDH1B1 (123781178): LOW QUALITY PROTEIN: aldehyde dehydrogenase X, mitochondrial [K00128; EC 1.2.1.3]
  ALDH9A1 (123800139): 4-trimethylaminobutyraldehyde dehydrogenase [K00149; EC 1.2.1.47, 1.2.1.3]
  ACOX3 (123779190): peroxisomal acyl-coenzyme A oxidase 3 isoform X1 [K00232; EC 1.3.3.6]
  ACOX1 (123802961): peroxisomal acyl-coenzyme A oxidase 1 isoform X1 [K00232; EC 1.3.3.6]
  ACADM (123795304): medium-chain specific acyl-CoA dehydrogenase, mitochondrial [K00249; EC 1.3.8.7]
  SCD5 (123787642): stearoyl-CoA desaturase 5 [K00507; EC 1.14.19.1]
  SCD (123795866): stearoyl-CoA desaturase isoform X1 [K00507; EC 1.14.19.1]
  FASN (123777917): fatty acid synthase [K00665; EC 2.3.1.85]
  C2 (123790974): complement C2 [K01332; EC 3.4.21.43]
  MLYCD (123791358): malonyl-CoA decarboxylase, mitochondrial [K01578; EC 4.1.1.9]
  ACACB (123788217): acetyl-CoA carboxylase 2 isoform X1 [K01946; EC 6.4.1.2, 6.3.4.14, 2.1.3.15]
  CTNNB1 (123792803): catenin beta-1 [K02105]
  CASP3 (123784520): caspase-3 [K02187; EC 3.4.22.56]
  FADD (123778464): FAS-associated death domain protein [K02373]
  NFKB1 (123788912): nuclear factor NF-kappa-B p105 subunit isoform X1 [K02580]
  TCF7 (123790349): transcription factor 7 isoform X1 [K02620]
  RIPK1 (123801512): receptor-interacting serine/threonine-protein kinase 1 [K02861; EC 2.7.11.1]
  GSK3B (123784023): glycogen synthase kinase-3 beta isoform X1 [K03083; EC 2.7.11.26]
  TNF (123791076): tumor necrosis factor [K03156]
  TNFRSF1A (123781572): tumor necrosis factor receptor superfamily member 1A [K03158]
  TRADD (123803514): tumor necrosis factor receptor type 1-associated DEATH domain protein isoform X1 [K03171]
  TRAF3 (123779266): TNF receptor-associated factor 3 [K03174]
  TRAF6 (123799411): TNF receptor-associated factor 6 [K03175; EC 2.3.2.27]
  C1QA (123782397): complement C1q subcomponent subunit A [K03986]
  C1QB (123782228): complement C1q subcomponent subunit B [K03987]
  C1QC (123782391): complement C1q subcomponent subunit C [K03988]
  C4A (123790971): complement C4-A [K03989]
  C3 (123779001): complement C3 [K03990]
  C5 (123788019): complement C5 [K03994]
  C3AR1 (123781671): C3a anaphylatoxin chemotactic receptor [K04009]
  C5AR1 (123776271): C5a anaphylatoxin chemotactic receptor 1 [K04010]
  FASLG (123803052): tumor necrosis factor ligand superfamily member 6 [K04389]
  FAS (123795545): tumor necrosis factor receptor superfamily member 6 [K04390]
  CD14 (123790266): monocyte differentiation antigen CD14 isoform X1 [K04391]
  CASP8 (123798200): caspase-8 isoform X1 [K04398; EC 3.4.22.61]
  TAB1 (123780921): TGF-beta-activated kinase 1 and MAP3K7-binding protein 1 isoform X1 [K04403]
  TAB2 (123797428): TGF-beta-activated kinase 1 and MAP3K7-binding protein 2 [K04404]
  MAP3K5 (123803353): mitogen-activated protein kinase kinase kinase 5 isoform X1 [K04426; EC 2.7.11.25]
  MAP3K7 (123798551): mitogen-activated protein kinase kinase kinase 7 isoform X1 [K04427; EC 2.7.11.25]
  MAP2K4 (123792071): dual specificity mitogen-activated protein kinase kinase 4 isoform X1 [K04430; EC 2.7.12.2]
  MAP2K7 (123777544): dual specificity mitogen-activated protein kinase kinase 7 isoform X1 [K04431; EC 2.7.12.2]
  MAP2K3 (123779716): dual specificity mitogen-activated protein kinase kinase 3 [K04432; EC 2.7.12.2]
  MAP2K6 (123803240): dual specificity mitogen-activated protein kinase kinase 6 isoform X1 [K04433; EC 2.7.12.2]
  MAPK10 (123788054): mitogen-activated protein kinase 10 isoform X1 [K04440; EC 2.7.11.24]
  MAPK9 (123790496): mitogen-activated protein kinase 9 isoform X1 [K04440; EC 2.7.11.24]
  MAPK8 (123800287): mitogen-activated protein kinase 8 isoform X1 [K04440; EC 2.7.11.24]
  MAPK13 (123776209): mitogen-activated protein kinase 13 [K04441; EC 2.7.11.24]
  MAPK14 (123776212): mitogen-activated protein kinase 14 isoform X1 [K04441; EC 2.7.11.24]
  MAPK12 (123803776): mitogen-activated protein kinase 12 [K04441; EC 2.7.11.24]
  MAPK11 (123803793): mitogen-activated protein kinase 11 [K04441; EC 2.7.11.24]
  AKT2 (123784096): RAC-beta serine/threonine-protein kinase isoform X1 [K04456; EC 2.7.11.1]
  AKT3 (123791373): RAC-gamma serine/threonine-protein kinase isoform X1 [K04456; EC 2.7.11.1]
  AKT1 (123793473): RAC-alpha serine/threonine-protein kinase isoform X1 [K04456; EC 2.7.11.1]
  MAP3K14 (123802960): mitogen-activated protein kinase kinase kinase 14 [K04466; EC 2.7.11.25]
  CHUK (123795860): LOW QUALITY PROTEIN: inhibitor of nuclear factor kappa-B kinase subunit alpha [K04467; EC 2.7.11.10]
  TCF7L1 (123799645): LOW QUALITY PROTEIN: transcription factor 7-like 1 [K04490]
  TCF7L2 (123795969): transcription factor 7-like 2 isoform X1 [K04491]
  LEF1 (123793375): lymphoid enhancer-binding factor 1 isoform X1 [K04492]
  CCND1 (123778441): G1/S-specific cyclin-D1 [K04503]
  IL1B (123799741): interleukin-1 beta [K04519]
  MYD88 (123792836): myeloid differentiation primary response protein MyD88 [K04729]
  IRAK4 (123794834): interleukin-1 receptor-associated kinase 4 isoform X1 [K04733; EC 2.7.11.1]
  NFKBIA (123793902): NF-kappa-B inhibitor alpha [K04734]
  RELA (123778302): transcription factor p65 [K04735]
  IL17RA (123777909): interleukin 17 receptor A [K05164]
  IL17RC (123799198): interleukin 17 receptor C [K05166]
  LBP (123796979): lipopolysaccharide-binding protein [K05399]
  123796980: lipopolysaccharide-binding protein-like [K05399]
  LY96 (123800464): lymphocyte antigen 96 [K05400]
  TIRAP (123792727): toll-interleukin 1 receptor (TIR) domain-containing adaptor protein [K05403]
  IL6 (123788681): interleukin-6 [K05405]
  IL12A (123801580): interleukin-12 subunit alpha [K05406]
  TBK1 (123787173): serine/threonine-protein kinase TBK1 isoform X1 [K05410; EC 2.7.11.10]
  IRF3 (123776252): interferon regulatory factor 3 isoform X1 [K05411]
  LOC123781241 (123781241): interferon alpha [K05414]
  LOC123781249 (123781249): interferon alpha [K05414]
  LOC123781251 (123781251): interferon alpha [K05414]
  LOC123781252 (123781252): interferon alpha [K05414]
  LOC123781255 (123781255): interferon alpha [K05414]
  LOC123781256 (123781256): interferon alpha [K05414]
  LOC123781260 (123781260): interferon alpha [K05414]
  LOC123781283 (123781283): interferon alpha [K05414]
  LOC123781329 (123781329): interferon alpha [K05414]
  IFNB1 (123781031): interferon beta [K05415]
  IL12B (123788629): interleukin-12 subunit beta [K05425]
  IL17A (123797053): interleukin 17A [K05489]
  123787104: C-X-C motif chemokine 1/2/3 [K05505]
  123789130: C-X-C motif chemokine 1/2/3 [K05505]
  123789142: C-X-C motif chemokine 1/2/3 [K05505]
  TICAM1 (123796797): TIR domain-containing adapter molecule 1 [K05842]
  SREBF1 (123779728): sterol regulatory element-binding protein 1 isoform X1 [K07197]
  PRKAA1 (123785508): 5'-AMP-activated protein kinase catalytic subunit alpha-1 isoform X1 [K07198; EC 2.7.11.31]
  PRKAA2 (123795384): 5'-AMP-activated protein kinase catalytic subunit alpha-2 isoform X1 [K07198; EC 2.7.11.31]
  PRKAB1 (123788293): 5'-AMP-activated protein kinase subunit beta-1 [K07199]
  PRKAB2 (123802720): 5'-AMP-activated protein kinase subunit beta-2 isoform X1 [K07199]
  PRKAG3 (123779467): 5'-AMP-activated protein kinase subunit gamma-3 [K07200]
  PRKAG2 (123788759): 5'-AMP-activated protein kinase subunit gamma-2 isoform X1 [K07200]
  PRKAG1 (123794785): 5'-AMP-activated protein kinase subunit gamma-1 isoform X1 [K07200]
  FOXO1 (123791891): LOW QUALITY PROTEIN: forkhead box protein O1 [K07201]
  PPARGC1A (123775818): peroxisome proliferator-activated receptor gamma coactivator 1-alpha isoform X1 [K07202]
  IKBKB (123780295): inhibitor of nuclear factor kappa-B kinase subunit beta isoform X1 [K07209; EC 2.7.11.10]
  IKBKG (123791737): NF-kappa-B essential modulator-like [K07210]
  IKBKE (123785662): inhibitor of nuclear factor kappa-B kinase subunit epsilon isoform X1 [K07211; EC 2.7.11.10]
  PPARA (123780901): peroxisome proliferator-activated receptor alpha isoform X1 [K07294]
  ADIPOQ (123801288): adiponectin [K07296]
  ADIPOR2 (123777862): adiponectin receptor protein 2 [K07297]
  ADIPOR1 (123785731): adiponectin receptor protein 1 [K07297]
  CAMKK2 (123779287): calcium/calmodulin-dependent protein kinase kinase 2 isoform X1 [K07359; EC 2.7.11.17]
  CYP2E1 (123800068): cytochrome P450 2E1 [K07415; EC 1.14.14.-]
  FABP1 (123799716): fatty acid-binding protein 1, liver [K08750]
  CPT1A (123778360): carnitine O-palmitoyltransferase 1, liver isoform isoform X1 [K08765; EC 2.3.1.21]
  FOXO3 (123798497): forkhead box protein O3 [K09408]
  ACADVL (123792174): very long-chain specific acyl-CoA dehydrogenase, mitochondrial [K09479; EC 1.3.8.9]
  CXCL8 (123789115): interleukin-8 [K10030]
  TLR4 (123788027): toll-like receptor 4 [K10160]
  ACACA (123776869): acetyl-CoA carboxylase 1 isoform X1 [K11262; EC 6.4.1.2, 6.3.4.14, 2.1.3.15]
  SIRT1 (123782872): NAD-dependent protein deacetylase sirtuin-1 isoform X1 [K11411; EC 2.3.1.286]
  TAB3 (123780100): TGF-beta-activated kinase 1 and MAP3K7-binding protein 3 isoform X1 [K12793]
  TRA2B (123778920): transformer-2 protein [K12897]
  TRA2A (123789172): transformer-2 protein [K12897]
  123788784: alcohol dehydrogenase E chain [K13951; EC 1.1.1.1]
  ADH6 (123788778): alcohol dehydrogenase 6 [K13952; EC 1.1.1.1]
  ADH4 (123788771): all-trans-retinol dehydrogenase [NAD(+)] ADH4 [K13980; EC 1.1.1.1]
  ALDH7A1 (123790399): alpha-aminoadipic semialdehyde dehydrogenase [K14085; EC 1.2.1.31, 1.2.1.8, 1.2.1.3]
  LPIN1 (123778545): phosphatidate phosphatase LPIN1 isoform X1 [K15728; EC 3.1.3.4]
  LPIN2 (123782059): phosphatidate phosphatase LPIN2 isoform X1 [K15728; EC 3.1.3.4]
  LPIN3 (123796997): phosphatidate phosphatase LPIN3 isoform X1 [K15728; EC 3.1.3.4]
  CPT1B (123803781): carnitine O-palmitoyltransferase 1, muscle isoform [K19523; EC 2.3.1.21]
  CPT1C (123776346): carnitine O-palmitoyltransferase 1, brain isoform [K19524; EC 2.3.1.21]
  123803818: NADPH oxidase 4-like isoform X1 [K21423; EC 1.6.3.-]

The pathway described above: Alcoholic liver disease - Ursus americanus (American black bear)
KEGG pathway uar04936
Class: Human Diseases > Endocrine and metabolic disease
